Pathway: Cobalamin transport and metabolism - Nocardiopsis flavescens
KEGG pathway nfe04980
Organism: Nocardiopsis flavescens (Prokaryotes > Bacteria > Actinomycetota > Nocardiopsis)
Genes are placed on KEGG's reference pathway by orthology. The organism may not use every step.
Only part of this genome's gene assignments is listed here.
Class: Organismal Systems > Digestive system

[Interactions and regulation (reference wiring, genes placed by orthology)]
Cobamide coenzyme activates scpA/HUT17_02445 [MUT].
Cobamide coenzyme binds meaB.
meaB binds scpA/HUT17_02445 [MUT].

[Genes]
HUT17_02445: methylmalonyl-CoA mutase [K01847; EC 5.4.99.2]
scpA (HUT17_02450): methylmalonyl-CoA mutase [K01847; EC 5.4.99.2]
meaB (HUT17_02455): GTPase [K07588; EC 3.6.5.-]
